Organism: Utricularia gibba
Source: MapMan bin assignment (PLAZA 5.0)

Genes assigned to this bin (2):
- unitig_736.g22438
- unitig_899.g14896

MapMan bin: Cellular respiration > oxidative phosphorylation > NADH dehydrogenase complex > non-core modules > alpha subcomplex > component NDUFA2
Identifier: 2.4.1.4.1.2
Parent bin: Cellular respiration > oxidative phosphorylation > NADH dehydrogenase complex > non-core modules > alpha subcomplex
